One subsystem of EMBL GEMs Actinoplanes philippinensis DSM 43019, a genome-scale metabolic model of Actinoplanes philippinensis DSM 43019: 4 reactions and 7 genes.
The model file names no subsystems; reactions are grouped by the subsystem or pathway that their identifiers have in BiGG, VMH, KEGG or MetaCyc, so a group may be only a fragment of its pathway.

1. L-alanine dehydrogenase, EC 1.4.1.1
   L-Alanine + H2O + Nicotinamide adenine dinucleotide => H+ + Nicotinamide adenine dinucleotide - reduced + Ammonium + Pyruvate  (cytosol)
   Genes: WP_093612213.1

2. Pyridoxal-5-phosphate synthase
   Glyceraldehyde 3-phosphate + L-Glutamine + Alpha-D-Ribose 5-phosphate => L-Glutamate + H+ + 3 H2O + Phosphate + Pyridoxal 5'-phosphate  (cytosol)
   Genes: WP_093613967.1 and WP_093613969.1

3. Ornithine transacetylase, EC 2.3.1.35
   N2-Acetyl-L-ornithine + L-Glutamate <=> N-Acetyl-L-glutamate + Ornithine  (cytosol)
   Genes: WP_093619275.1 or WP_093621688.1

4. PUTA3, EC 1.2.1.88
   L-Glutamate 5-semialdehyde + H2O + Nicotinamide adenine dinucleotide => L-Glutamate + 2 H+ + Nicotinamide adenine dinucleotide - reduced  (cytosol)
   Genes: WP_093617407.1 or WP_093621810.1

Subsystem: Amino Acid Metabolism